# RNA biosynthesis > transcriptional regulation > transcription factor (C3H-ZF)

Organism: Zostera marina
Source: MapMan bin assignment (PLAZA 5.0)

Genes assigned to this bin (30):
- Zosma05g08540
- Zosma01g06250
- Zosma05g29810
- Zosma01g28900
- Zosma06g21440
- Zosma05g20360
- Zosma01g04330
- Zosma01g34050
- Zosma03g20410
- Zosma03g13030
- Zosma05g12670
- Zosma01g26350
- Zosma03g04720
- Zosma05g14680
- Zosma03g30340
- Zosma02g22620
- Zosma01g33250
- Zosma05g13880
- Zosma03g32200
- Zosma01g06760
- Zosma02g17050
- Zosma01g38900
- Zosma03g00470
- Zosma01g10700
- Zosma05g01120
- Zosma05g20740
- Zosma03g26430
- Zosma03g17660
- Zosma1103g00040
- Zosma06g27470

Identifier: 15.5.16
Parent bin: RNA biosynthesis > transcriptional regulation
